Dimethylallyl diphosphate biosynthesis in Iodidimonas nitroreducens

Class: Isoprenoid biosynthesis. Proteins placed by automatic annotation (unreviewed entries).

Sub-pathway: dimethylallyl diphosphate from (2E)-4-hydroxy-3-methylbutenyl diphosphate
Step 1 of 1: 4-hydroxy-3-methylbut-2-enyl diphosphate reductase (EC 1.17.7.4). Genes: ispH_2 (JCM17846_21440, A0A5A7N7Z6), ispH_1 (JCM17846_15480, A0A5A7NA64)
  dimethylallyl diphosphate + 2 oxidized [2Fe-2S]-[ferredoxin] + H2O = (2E)-4-hydroxy-3-methylbut-2-enyl diphosphate + 2 reduced [2Fe-2S]-[ferredoxin] + 2 H(+) [RHEA:24825]
  isopentenyl diphosphate + 2 oxidized [2Fe-2S]-[ferredoxin] + H2O = (2E)-4-hydroxy-3-methylbut-2-enyl diphosphate + 2 reduced [2Fe-2S]-[ferredoxin] + 2 H(+) [RHEA:24488]
